D-ribose degradation in [Bacillus] selenitireducens MLS10

Class: Carbohydrate metabolism. Proteins placed by automatic annotation (unreviewed entries).

Sub-pathway: D-ribose 5-phosphate from beta-D-ribopyranose
Step 1 of 2: D-ribose pyranase (EC 5.4.99.62). Genes: rbsD (Bsel_0909, D6XZQ8)
  beta-D-ribopyranose = beta-D-ribofuranose [RHEA:25432]
Step 2 of 2: ribokinase (EC 2.7.1.15). Genes: rbsK (Bsel_0893, D6XZP2), rbsK (Bsel_0908, D6XZQ7)
  D-ribose + ATP = D-ribose 5-phosphate + ADP + H(+) [RHEA:13697]
